# Integrated stress response (ISR) signaling pathway - Chenggangzhangella methanolivorans
KEGG pathway cmet04156
Organism: Chenggangzhangella methanolivorans (Prokaryotes > Bacteria > Alphaproteobacteria > Chenggangzhangella)
Projected from a reference pathway through KEGG orthologs, so not all of it need apply to this organism.
Only part of this genome's gene assignments is listed here.
Class: Cellular Processes > Cell growth and death

[Genes]
- K6K41_11885: gamma-glutamylcyclotransferase [K07232; EC 4.3.2.7]
